Organism: Cenchrus purpureus
Source: MapMan bin assignment (PLAZA 5.0)

Genes assigned to this bin (3):
- GWHGAORA029466
- GWHGAORA029343
- GWHGAORA057136

MapMan bin: Vesicle trafficking > endocytic trafficking > ESCRT-mediated sorting > ESCRT-III complex > associated component VPS46/CHMP1
Identifier: 22.4.1.3.5
Parent bin: Vesicle trafficking > endocytic trafficking > ESCRT-mediated sorting > ESCRT-III complex
